D-ribose degradation in Ligilactobacillus salivarius UCC118

Class: Carbohydrate metabolism. Proteins placed by automatic annotation (unreviewed entries).

Sub-pathway: D-ribose 5-phosphate from beta-D-ribopyranose
Step 2 of 2: ribokinase (EC 2.7.1.15). Genes: rbsK (LSL_0423, Q1WUV2)
  D-ribose + ATP = D-ribose 5-phosphate + ADP + H(+) [RHEA:13697]
